A KEGG organism pathway
Organism: Jeotgalibaca arthritidis (Prokaryotes > Bacteria > Bacilli > Jeotgalibaca)
Projected from a reference pathway through KEGG orthologs, so not all of it need apply to this organism.

Reactions
- Malonyl-CoA + Acyl-carrier protein => Malonyl-[acyl-carrier protein]. Malonyl-CoA + Acyl-carrier protein <=> CoA + Malonyl-[acyl-carrier protein] (R01626, EC 2.3.1.39). Catalysed by [acyl-carrier-protein] S-malonyltransferase: fabD (G7057_11385).
- Apo-[acyl-carrier protein] => Acyl-carrier protein. CoA + Apo-[acyl-carrier protein] <=> Adenosine 3',5'-bisphosphate + Acyl-carrier protein (R01625, EC 2.7.8.7). Catalysed by holo-[acyl-carrier protein] synthase: G7057_04270.

Other genes on the map
- acpP (G7057_09940): acyl carrier protein [K02078]
- G7057_11395: acyl carrier protein [K02078]

This pathway is Mycolic acid biosynthesis - Jeotgalibaca arthritidis.
KEGG pathway jar00074
Class: Metabolism > Lipid metabolism

Mycolic acids are alpha-alkyl, beta-hydroxy long-chain fatty acids, which are essential components of the cell walls of mycobacteria and related bacteria such as Nocardia and Rhodococcus. The structures of mycolic acids are composed of a meromycolic chain and an alpha-branch. Functional groups and carbon chain lengths vary depending on the genus, species and strain levels of bacteria. Corynebacteria also synthesize mycolic acids, called corynomycolic acids, which are shorter and less modified than mycobacterial mycolic acids. In mycobacteria, the biosynthetic pathway starts with de novo synthesis and elongation of fatty acids by FAS I and FAS II, respectively. FAS II products undergo further elongation, desaturation and modification to produce meromycolic acids, while carboxylation of very-long-chain acyl-CoA further elongated by FAS I yields carboxyacyl-CoA (alpha-branch). Mycolic beta-ketoester formed by condensation of the activated meromycolic chain and the carboxylated acyl chain, upon reduction, leads to the mature mycolate, TMM (trehalose monomycolate). Mycolyltransferase (Ag85) then catalyzes the transfer of a mycolate from TMM to the cell wall arabinogalactan and to other TMMs to form mAGP and TDM (trehalose dimycolate), respectively.
